MapMan bin: Cell cycle organisation > organelle division > plastid division > FtsZ prokaryotic-tubulin filaments
Species: Musa acuminata
Database: MapMan bin assignment (PLAZA 5.0)
Identifier: 13.6.1.1
Parent bin: Cell cycle organisation > organelle division > plastid division
Child terms with annotated genes: Cell cycle organisation > organelle division > plastid division > FtsZ prokaryotic-tubulin filaments > component FtsZ1 (1); Cell cycle organisation > organelle division > plastid division > FtsZ prokaryotic-tubulin filaments > component FtsZ2 (2)

Cell cycle organisation > organelle division > plastid division > FtsZ prokaryotic-tubulin filaments > component FtsZ1 (1):
Ma07_g06360

Cell cycle organisation > organelle division > plastid division > FtsZ prokaryotic-tubulin filaments > component FtsZ2 (2):
Ma06_g14790 Ma07_g03410
